# Starch and sucrose metabolism - Pectobacterium cacticida
KEGG pathway pcac00500
Organism: Pectobacterium cacticida (Prokaryotes > Bacteria > Enterobacteria > Pectobacterium)
Genes are placed on KEGG's reference pathway by orthology. The organism may not use every step.
Class: Metabolism > Carbohydrate metabolism

Glycogen biosynthesis, glucose-1P => glycogen/starch (module M00854, complete in this genome):
(1) D-Glucose 1-phosphate => UDP-glucose. UTP + D-Glucose 1-phosphate <=> Diphosphate + UDP-glucose (R00289, EC 2.7.7.9). Catalysed by UTP--glucose-1-phosphate uridylyltransferase: OI450_06505, galU (OI450_09750).
(2) UDP-glucose => Amylose. Reaction R00292. No gene is listed for this step.
(3) From the substrate of step 1: D-Glucose 1-phosphate => ADP-glucose. ATP + D-Glucose 1-phosphate <=> Diphosphate + ADP-glucose (R00948, EC 2.7.7.27). Catalysed by glucose-1-phosphate adenylyltransferase: glgC (OI450_17410).
(4) ADP-glucose => Amylose. ADP-glucose + Amylose <=> ADP + Amylose (R02421, EC 2.4.1.21). Catalysed by starch synthase: glgA (OI450_17415).
(5) Amylose <=> Starch (R02110, EC 2.4.1.18). Catalysed by 1,4-alpha-glucan branching enzyme: glgB (OI450_17400).

Glycogen degradation, glycogen => glucose-6P (module M00855, complete in this genome):
(1) Starch => D-Glucose 1-phosphate. Starch + Orthophosphate <=> Amylose + D-Glucose 1-phosphate (R02111, EC 2.4.1.1). Catalysed by glycogen phosphorylase: glgP (OI450_17420); 4-alpha-glucanotransferase: malQ (OI450_17495); glycogen debranching enzyme: glgX (OI450_17405).
(2) D-Glucose 1-phosphate <=> D-Glucose 6-phosphate (R08639, EC 5.4.2.2). Catalysed by phosphoglucomutase: pgm (OI450_12475).

Further reactions:
- beta-D-Glucose 1-phosphate <=> D-Glucose 6-phosphate (R11310, EC 5.4.2.6). Catalysed by beta-phosphoglucomutase: pgmB (OI450_16020).
- D-Glucose 6-phosphate <=> D-Fructose 6-phosphate (R00771, EC 5.3.1.9). Catalysed by glucose-6-phosphate isomerase: pgi (OI450_16545).
- alpha,alpha-Trehalose => alpha,alpha'-Trehalose 6-phosphate. alpha,alpha-Trehalose + Protein N(pi)-phospho-L-histidine <=> alpha,alpha'-Trehalose 6-phosphate + Protein histidine (R02780, EC 2.7.1.201). Catalysed by sugar PTS system EIIA component: crr (OI450_15940); trehalose PTS system EIIBC or EIIBCA component: treB (OI450_16010).
- Cellobiose => D-Glucose. Cellobiose + H2O <=> 2 D-Glucose (R00306, EC 3.2.1.21). Catalysed by beta-glucosidase: bglX (OI450_06840).
- 6-Phospho-beta-D-glucosyl-(1,4)-D-glucose => D-Glucose 6-phosphate + D-Glucose. 6-Phospho-beta-D-glucosyl-(1,4)-D-glucose + H2O <=> D-Glucose + D-Glucose 6-phosphate (R00839, EC 3.2.1.86). Catalysed by 6-phospho-beta-glucosidase: ascB (OI450_16000), OI450_17730, ascB (OI450_08420).
- Cellulose => Cellodextrin. Cellulose + H2O <=> Cellulose + Cellodextrin (R11307, EC 3.2.1.4). Catalysed by endoglucanase: OI450_08705.
- Cellodextrin => Cellobiose + D-Glucose. Cellodextrin + (n-2) H2O <=> (n-2) D-Glucose + Cellobiose (R02887, EC 3.2.1.21). Catalysed by beta-glucosidase: bglX.
- Cellodextrin <=> Cellobiose (R11308, EC 3.2.1.4). Catalysed by endoglucanase: OI450_08705.
- Maltose => D-Glucose. Maltose + H2O <=> 2 D-Glucose (R00028, EC 3.2.1.20). Catalysed by alpha-glucosidase: OI450_08670.
- Maltose => Maltose 6'-phosphate. Protein N(pi)-phospho-L-histidine + Maltose <=> Protein histidine + Maltose 6'-phosphate (R04111, EC 2.7.1.208). Catalysed by sugar PTS system EIIA component: crr.
- Maltose => D-Glucose + Amylose. Amylose + n D-Glucose <=> n Maltose (R05196, EC 2.4.1.25). Catalysed by 4-alpha-glucanotransferase: malQ.
- Sucrose => D-Glucose + D-Fructose. Sucrose + H2O <=> D-Fructose + D-Glucose (R00801, EC 3.2.1.20, 3.2.1.26). Catalysed by alpha-glucosidase: OI450_08670; beta-fructofuranosidase: OI450_02475.
- D-Fructose => D-Fructose 6-phosphate. ATP + D-Fructose <=> ADP + D-Fructose 6-phosphate (R00760, EC 2.7.1.4). Catalysed by fructokinase: OI450_02490.
- Sucrose => Sucrose 6-phosphate. Sucrose + Protein N(pi)-phospho-L-histidine <=> Sucrose 6-phosphate + Protein histidine (R00811, EC 2.7.1.211). Catalysed by sucrose PTS system EIIBCA or EIIBC component: OI450_02480.
- Sucrose 6-phosphate => D-Fructose + D-Glucose 6-phosphate. Sucrose 6-phosphate + H2O <=> D-Fructose + D-Glucose 6-phosphate (R03921, EC 3.2.1.26). Catalysed by beta-fructofuranosidase: OI450_02475.
- beta-D-Glucoside => D-Glucose. beta-D-Glucoside + H2O <=> D-Glucose + ROH (R03527, EC 3.2.1.21). Catalysed by beta-glucosidase: bglX.

Modules complete in this genome:
- Glycogen degradation, glycogen => glucose-6P (M00855)
- Glycogen biosynthesis, glucose-1P => glycogen/starch (M00854)
